Pathway: Pyrimidine metabolism - Microbacterium invictum
KEGG pathway minv00240
Organism: Microbacterium invictum (Prokaryotes > Bacteria > Actinomycetota > Microbacterium)
The steps and any description are KEGG's general ones. This genome's genes are matched to them by orthology.
Class: Metabolism > Nucleotide metabolism

Pyrimidine deoxyribonucleotide biosynthesis, UDP => dTTP (module M00938, complete in this genome)
Step 1: UDP => dUDP. dUDP + Thioredoxin disulfide + H2O <=> Thioredoxin + UDP (R02018, EC 1.17.4.1). Catalysed by ribonucleoside-diphosphate reductase alpha chain: nrdE (T9R20_06775); ribonucleoside-diphosphate reductase beta chain: nrdF (T9R20_06780).
Step 2: dUDP <=> dUTP. ATP + dUDP <=> ADP + dUTP (R02331, EC 2.7.4.6). Catalysed by nucleoside-diphosphate kinase: ndk (T9R20_08910).
Step 3: dUTP => dUMP. dUTP + H2O <=> dUMP + Diphosphate (R02100, EC 3.6.1.23). Catalysed by dUTP diphosphatase: dut (T9R20_10010).
Step 4: dUMP => dTMP. dUMP + 5,10-Methylenetetrahydrofolate <=> Dihydrofolate + dTMP (R02101, EC 2.1.1.45). Catalysed by thymidylate synthase: T9R20_06450. Alternatively: 5,10-Methylenetetrahydrofolate + dUMP + NADPH + H+ <=> Tetrahydrofolate + dTMP + NADP+ (R06613, EC 2.1.1.148). Catalysed by thymidylate synthase (FAD): thyX (T9R20_11355).
Step 5: dTMP => dTDP. ATP + dTMP <=> ADP + dTDP (R02094, EC 2.7.4.9). Catalysed by dTMP kinase: tmk (T9R20_05965).
Step 6: dTDP <=> dTTP. ATP + dTDP <=> ADP + dTTP (R02093, EC 2.7.4.6). Catalysed by nucleoside-diphosphate kinase: ndk.

Pyrimidine ribonucleotide biosynthesis, UMP => UDP/UTP,CDP/CTP (module M00052, complete in this genome)
Step 1: UMP <=> UDP. ATP + UMP <=> ADP + UDP (R00158, EC 2.7.4.22). Catalysed by uridylate kinase: pyrH (T9R20_08560).
Step 2: UDP <=> UTP. ATP + UDP <=> ADP + UTP (R00156, EC 2.7.4.6). Catalysed by nucleoside-diphosphate kinase: ndk.
Step 3: UTP => CTP. ATP + UTP + Ammonia <=> ADP + Orthophosphate + CTP (R00571, EC 6.3.4.2). Catalysed by CTP synthase: T9R20_11055. Alternatively: ATP + UTP + L-Glutamine + H2O <=> ADP + Orthophosphate + CTP + L-Glutamate (R00573, EC 6.3.4.2). Catalysed by CTP synthase: T9R20_11055.
Step 4: CTP <=> CDP. ATP + CDP <=> ADP + CTP (R00570, EC 2.7.4.6). Catalysed by nucleoside-diphosphate kinase: ndk.

Deoxyribonucleotide biosynthesis, ADP/GDP/CDP/UDP => dATP/dGTP/dCTP/dUTP (module M00053, complete in this genome)
Step 1: ADP => dADP. dADP + Thioredoxin disulfide + H2O <=> Thioredoxin + ADP (R02017, EC 1.17.4.1). Catalysed by ribonucleoside-diphosphate reductase alpha chain: nrdE; ribonucleoside-diphosphate reductase beta chain: nrdF.
Step 2: dADP => dATP. ATP + dADP <=> ADP + dATP (R01137, EC 2.7.4.6). Catalysed by nucleoside-diphosphate kinase: ndk.
Step 3: New starting compound: GDP => dGDP. dGDP + Thioredoxin disulfide + H2O <=> GDP + Thioredoxin (R02019, EC 1.17.4.1). Catalysed by ribonucleoside-diphosphate reductase alpha chain: nrdE; ribonucleoside-diphosphate reductase beta chain: nrdF.
Step 4: dGDP => dGTP. ATP + dGDP <=> ADP + dGTP (R01857, EC 2.7.4.6). Catalysed by nucleoside-diphosphate kinase: ndk.
Step 5: New starting compound: CDP => dCDP. dCDP + Thioredoxin disulfide + H2O <=> Thioredoxin + CDP (R02024, EC 1.17.4.1). Catalysed by ribonucleoside-diphosphate reductase alpha chain: nrdE; ribonucleoside-diphosphate reductase beta chain: nrdF.
Step 6: dCDP <=> dCTP. ATP + dCDP <=> ADP + dCTP (R02326, EC 2.7.4.6). Catalysed by nucleoside-diphosphate kinase: ndk.
Step 7: New starting compound: UDP => dUDP. Reaction R02018 (nrdE, nrdF), as in step 1 of module M00938.
Step 8: dUDP <=> dUTP. Reaction R02331 (ndk), as in step 2 of module M00938.

De novo pyrimidine biosynthesis, glutamine (+ PRPP) => UMP (module M00051, partly present)
Step 1: L-Glutamine => Carbamoyl phosphate. 2 ATP + L-Glutamine + HCO3- + H2O <=> 2 ADP + Orthophosphate + L-Glutamate + Carbamoyl phosphate (R00575, EC 6.3.5.5). Catalysed by carbamoyl-phosphate synthase large subunit: carB (T9R20_09600); carbamoyl-phosphate synthase small subunit: carA (T9R20_09605).
Step 2: Carbamoyl phosphate => N-Carbamoyl-L-aspartate. Carbamoyl phosphate + L-Aspartate <=> Orthophosphate + N-Carbamoyl-L-aspartate (R01397, EC 2.1.3.2). Catalysed by aspartate carbamoyltransferase catalytic subunit: T9R20_09620.
Step 3: N-Carbamoyl-L-aspartate <=> (S)-Dihydroorotate. (S)-Dihydroorotate + H2O <=> N-Carbamoyl-L-aspartate (R01993, EC 3.5.2.3). Catalysed by dihydroorotase: T9R20_09615.
Step 4: (S)-Dihydroorotate <=> Orotate. (S)-Dihydroorotate + Quinone <=> Orotate + Hydroquinone (R01868, EC 1.3.5.2). Catalysed by dihydroorotate dehydrogenase: T9R20_10685.
Step 5: Orotate + 5-Phospho-alpha-D-ribose 1-diphosphate <=> Orotidine 5'-phosphate. Orotidine 5'-phosphate + Diphosphate <=> Orotate + 5-Phospho-alpha-D-ribose 1-diphosphate (R01870, EC 2.4.2.10). Catalysed by orotate phosphoribosyltransferase: pyrE (T9R20_16170).
Step 6: Orotidine 5'-phosphate => UMP. Orotidine 5'-phosphate <=> UMP + CO2 (R00965, EC 4.1.1.23). Catalysed by orotidine-5'-phosphate decarboxylase: pyrF (T9R20_09595).

Pyrimidine degradation, uracil => beta-alanine, thymine => 3-aminoisobutanoate (module M00046, partly present)
Step 1: Uracil <=> 5,6-Dihydrouracil. Reaction R00978 or R00977. No gene is listed for this step.
Step 2: 5,6-Dihydrouracil <=> 3-Ureidopropionate. 5,6-Dihydrouracil + H2O <=> 3-Ureidopropionate (R02269, EC 3.5.2.2). Catalysed by dihydropyrimidinase: hydA (T9R20_15225).
Step 3: 3-Ureidopropionate => beta-Alanine. 3-Ureidopropionate + H2O <=> beta-Alanine + CO2 + Ammonia (R00905, EC 3.5.1.6). Catalysed by beta-ureidopropionase: T9R20_15220.
Step 4: New starting compound: Thymine <=> (R)-5,6-Dihydrothymine. Reaction R01415 or R11026. No gene is listed for this step.
Step 5: (R)-5,6-Dihydrothymine <=> (R)-3-Ureidoisobutyrate. (R)-5,6-Dihydrothymine + H2O <=> (R)-3-Ureidoisobutyrate (R03055, EC 3.5.2.2). Catalysed by dihydropyrimidinase: hydA.
Step 6: (R)-3-Ureidoisobutyrate => (R)-3-Amino-2-methylpropanoate. (R)-3-Ureidoisobutyrate + H2O <=> (R)-3-Amino-2-methylpropanoate + CO2 + Ammonia (R04666, EC 3.5.1.6). Catalysed by beta-ureidopropionase: T9R20_15220.

Further reactions
Uracil => UMP. UMP + Diphosphate <=> Uracil + 5-Phospho-alpha-D-ribose 1-diphosphate (R00966, EC 2.4.2.9). Catalysed by uracil phosphoribosyltransferase: upp (T9R20_04745); pyrimidine operon attenuation protein / uracil phosphoribosyltransferase: pyrR (T9R20_09625).
UMP => Uridine. UMP + H2O <=> Uridine + Orthophosphate (R00963, EC 3.1.3.5). Catalysed by 5'-nucleotidase: T9R20_16155.
Uracil <=> Pseudouridine 5'-phosphate. Uracil + D-Ribose 5-phosphate <=> Pseudouridine 5'-phosphate + H2O (R01055, EC 4.2.1.70). Catalysed by pseudouridylate synthase: T9R20_09380.
dUMP => dUDP. ATP + dUMP <=> ADP + dUDP (R02098, EC 2.7.4.9). Catalysed by dTMP kinase: tmk.
dUMP => Deoxyuridine. dUMP + H2O <=> Deoxyuridine + Orthophosphate (R02102, EC 3.1.3.5). Catalysed by 5'-nucleotidase: T9R20_16155.
Deoxyuridine => dUMP. ATP + Deoxyuridine <=> ADP + dUMP (R02099, EC 2.7.1.21). Catalysed by thymidine kinase: T9R20_05880.
Deoxyuridine <=> Uracil. Deoxyuridine + Orthophosphate <=> Uracil + 2-Deoxy-D-ribose 1-phosphate (R02484, EC 2.4.2.4). Catalysed by thymidine phosphorylase: T9R20_12530.
dTMP => Thymidine. dTMP + H2O <=> Thymidine + Orthophosphate (R01569, EC 3.1.3.5). Catalysed by 5'-nucleotidase: T9R20_16155.
Thymidine => dTMP. ATP + Thymidine <=> ADP + dTMP (R01567, EC 2.7.1.21). Catalysed by thymidine kinase: T9R20_05880.
Thymidine <=> Thymine + 2-Deoxy-D-ribose 1-phosphate. Thymidine + Orthophosphate <=> Thymine + 2-Deoxy-D-ribose 1-phosphate (R01570, EC 2.4.2.4). Catalysed by thymidine phosphorylase: T9R20_12530.
dTTP => dTMP. dTTP + H2O <=> dTMP + Diphosphate (R11323, EC 3.6.1.-). Catalysed by nucleoside triphosphate pyrophosphatase: T9R20_12445.
UTP => UMP. UTP + H2O <=> UMP + Diphosphate (R00662, EC 3.6.1.-). Catalysed by nucleoside triphosphate pyrophosphatase: T9R20_12445.
CTP => CMP. CTP + H2O <=> CMP + Diphosphate (R00515, EC 3.6.1.-). Catalysed by nucleoside triphosphate pyrophosphatase: T9R20_12445.
CMP => Cytidine. CMP + H2O <=> Cytidine + Orthophosphate (R00511, EC 3.1.3.5). Catalysed by 5'-nucleotidase: T9R20_16155.
CMP <=> CDP. ATP + CMP <=> ADP + CDP (R00512, EC 2.7.4.25). Catalysed by CMP/dCMP kinase: cmk (T9R20_11015).
dCMP => Deoxycytidine. dCMP + H2O <=> Deoxycytidine + Orthophosphate (R01664, EC 3.1.3.5). Catalysed by 5'-nucleotidase: T9R20_16155.
dCMP <=> dCDP. ATP + dCMP <=> ADP + dCDP (R01665, EC 2.7.4.25). Catalysed by CMP/dCMP kinase: cmk.
2'-Deoxy-5-hydroxymethylcytidine-5'-diphosphate => 2'-Deoxy-5-hydroxymethylcytidine-5'-triphosphate. 2'-Deoxy-5-hydroxymethylcytidine-5'-diphosphate + ATP <=> 2'-Deoxy-5-hydroxymethylcytidine-5'-triphosphate + ADP (R00139, EC 2.7.4.6). Catalysed by nucleoside-diphosphate kinase: ndk.
Deoxycytidine => Deoxyuridine. Deoxycytidine + H2O <=> Deoxyuridine + Ammonia (R02485, EC 3.5.4.5). Catalysed by cytidine deaminase: T9R20_12535.
dCTP => dUTP. dCTP + H2O <=> dUTP + Ammonia (R02325, EC 3.5.4.13). Catalysed by dCTP deaminase: dcd (T9R20_16420).
Cytidine => Uridine. Cytidine + H2O <=> Uridine + Ammonia (R01878, EC 3.5.4.5). Catalysed by cytidine deaminase: T9R20_12535.

Modules complete in this genome
Pyrimidine ribonucleotide biosynthesis, UMP => UDP/UTP,CDP/CTP (M00052)
Deoxyribonucleotide biosynthesis, ADP/GDP/CDP/UDP => dATP/dGTP/dCTP/dUTP (M00053)
Pyrimidine deoxyribonucleotide biosynthesis, UDP => dTTP (M00938)
